AMP biosynthesis via salvage pathway in Fundicoccus ignavus

Class: Purine metabolism. Proteins placed by automatic annotation (unreviewed entries).

Sub-pathway: AMP from ADP
Step 1 of 1: adenylate kinase (EC 2.7.4.3). Genes: adk (GIY09_09710, A0A6I2GNR2)
  AMP + ATP = 2 ADP [RHEA:12973]

Sub-pathway: AMP from adenine
Step 1 of 1: adenine phosphoribosyltransferase (EC 2.4.2.7). Genes: apt (GIY09_03160, A0A6I2GAW1)
  AMP + diphosphate = 5-phospho-alpha-D-ribose 1-diphosphate + adenine [RHEA:16609]
